# Fat digestion and absorption - Pongo abelii (Sumatran orangutan)
KEGG pathway pon04975
Organism: Pongo abelii (Sumatran orangutan) (Eukaryotes > Animals > Mammals > Primates)
Projected from a reference pathway through KEGG orthologs, so not all of it need apply to this organism.
Class: Organismal Systems > Digestive system

Fat is an important energy source from food. More than 95% of dietary fat is long-chain triacylglycerols (TAG), the remaining being phospholipids (4.5%) and sterols. In the small intestine lumen, dietary TAG is hydrolyzed to fatty acids (FA) and monoacylglycerols (MAG) by pancreatic lipase. These products are then emulsified with the help of phospholipids (PL) and bile acids (BA) present in bile to form micelles. Free FAs and MAGs are taken up by the enterocyte where they are rapidly resynthesized in endoplasmic reticulum (ER) to form TAG. PLs from the diet as well as bile - mainly LPA - too are absorbed by the enterocyte and are acylated to form phosphatidic acid (PA), which is also converted into TAG. Absorbed cholesterol (CL) is acylated to cholesterol esters (CE). Within the ER, TAG joins CE and apolipoprotein B (ApoB) to form chylomicrons that enter circulation through the lymph.

## Interactions and regulation (reference wiring, genes placed by orthology)
FABP1 binds Fatty acid.

## Genes
ACAT2 (100172365): acetyl-CoA acetyltransferase, cytosolic [K00626; EC 2.3.1.9]
ACAT1 (100448951): acetyl-CoA acetyltransferase, mitochondrial [K00626; EC 2.3.1.9]
PLA2G12B (100440854): group XIIB secretory phospholipase A2-like protein isoform X1 [K01047; EC 3.1.1.4]
PLA2G12A (100444815): group XIIA secretory phospholipase A2 [K01047; EC 3.1.1.4]
PLA2G1B (100445241): phospholipase A2 [K01047; EC 3.1.1.4]
PLA2G2F (100454621): group IIF secretory phospholipase A2 [K01047; EC 3.1.1.4]
PLA2G10 (100456441): group 10 secretory phospholipase A2 [K01047; EC 3.1.1.4]
PLA2G2D (100458003): group IID secretory phospholipase A2 [K01047; EC 3.1.1.4]
PLA2G2C (100458359): putative inactive group IIC secretory phospholipase A2 [K01047; EC 3.1.1.4]
PLA2G2E (100458726): group IIE secretory phospholipase A2 [K01047; EC 3.1.1.4]
PLA2G3 (100459011): group 3 secretory phospholipase A2 [K01047; EC 3.1.1.4]
PLA2G5 (100459828): calcium-dependent phospholipase A2 isoform X1 [K01047; EC 3.1.1.4]
PLA2G2A (100460828): phospholipase A2, membrane associated [K01047; EC 3.1.1.4]
PLA2G10 (129050692): secretory phospholipase A2 [K01047; EC 3.1.1.4]
134759828: secretory phospholipase A2 [K01047; EC 3.1.1.4]
PLPP2 (100442989): phospholipid phosphatase 2 isoform X1 [K01080; EC 3.1.3.4, 3.1.3.113, 3.1.3.114, 3.1.3.115]
PLPP1 (100448168): phospholipid phosphatase 1 isoform X1 [K01080; EC 3.1.3.4, 3.1.3.113, 3.1.3.114, 3.1.3.115]
PLPP3 (100455097): phospholipid phosphatase 3 [K01080; EC 3.1.3.4, 3.1.3.113, 3.1.3.114, 3.1.3.115]
ABCA1 (100441342): ATP-binding cassette, subfamily A (ABC1), member 1 [K05641]
ABCG5 (100445398): ATP-binding cassette, subfamily G (WHITE), member 5 (sterolin 1) [K05683]
ABCG8 (100445033): ATP-binding cassette, subfamily G (WHITE), member 8 (sterolin 2) [K05684]
CD36 (100462480): platelet glycoprotein 4 [K06259]
SLC27A4 (100171835): long-chain fatty acid transport protein 4 [K08745; EC 6.2.1.-]
SLC27A1 (100458872): long-chain fatty acid transport protein 1 isoform X1 [K08745; EC 6.2.1.-]
FABP1 (100171896): fatty acid-binding protein, liver [K08750]
APOA1 (100454832): apolipoprotein A-I isoform X2 [K08757]
APOA4 (100457976): apolipoprotein A-IV [K08760]
DGAT1 (100453587): diacylglycerol O-acyltransferase 1 [K11155; EC 2.3.1.20, 2.3.1.75, 2.3.1.76]
DGAT2 (100442216): diacylglycerol O-acyltransferase 2 [K11160; EC 2.3.1.20, 2.3.1.75]
CEL (100457585): LOW QUALITY PROTEIN: bile salt-activated lipase [K12298; EC 3.1.1.3, 3.1.1.13]
AGPAT1 (100432876): 1-acyl-sn-glycerol-3-phosphate acyltransferase alpha isoform X2 [K13509; EC 2.3.1.51]
AGPAT2 (100449893): 1-acyl-sn-glycerol-3-phosphate acyltransferase beta [K13509; EC 2.3.1.51]
SCARB1 (100459938): scavenger receptor class B member 1 isoform X1 [K13885]
PNLIP (100444635): pancreatic triacylglycerol lipase [K14073; EC 3.1.1.3]
PNLIPRP1 (100444993): LOW QUALITY PROTEIN: inactive pancreatic lipase-related protein 1 [K14074; EC 3.1.1.3]
PNLIPRP2 (100445870): pancreatic lipase-related protein 2 [K14075; EC 3.1.1.3]
LIPF (100441090): gastric triacylglycerol lipase isoform X1 [K14452; EC 3.1.1.3]
GOT2 (100171753): aspartate aminotransferase, mitochondrial [K14455; EC 2.6.1.1]
MOGAT3 (100439588): 2-acylglycerol O-acyltransferase 3 isoform X1 [K14456; EC 2.3.1.20, 2.3.1.22]
MOGAT2 (100441845): 2-acylglycerol O-acyltransferase 2 [K14457; EC 2.3.1.22]
103891077: putative diacylglycerol O-acyltransferase 2-like protein DGAT2L7P [K14457; EC 2.3.1.22]
CLPS (100448898): colipase [K14460]
NPC1L1 (100458187): Niemann-Pick C1-like protein 1 [K14461]
APOB (100440640): apolipoprotein B-100 [K14462]
MTTP (100454883): microsomal triglyceride transfer protein large subunit [K14463]
